# RNA biosynthesis > RNA polymerase II-dependent transcription > transcription initiation > SNAP snRNA transcription factor complex > component SNAPC3/SRD2

Organism: Punica granatum
Source: MapMan bin assignment (PLAZA 5.0)

Genes assigned to this bin (1):
- PGR004G1760

Identifier: 15.3.3.7.2
Parent bin: RNA biosynthesis > RNA polymerase II-dependent transcription > transcription initiation > SNAP snRNA transcription factor complex
